miR-151-5p (seed CGAGGAG)
Macaca mulatta, TargetScanHuman 8.0

Members: mml-miR-151-5p UCGAGGAGCUCACAGUCUAGU

Method: default predictions from seed matches in 3' UTRs; a lower score predicts stronger repression; sites lie in this species' sequence aligned to the human 3' UTR, and genes are matched by the human symbol

Cumulative weighted context++ score -0.4 or lower (4):
- VIRMA (vir like m6A methyltransferase associated)
- RALGAPA1 (Ral GTPase activating protein catalytic subunit alpha 1)
- STIM2 (stromal interaction molecule 2)
- SOX12 (SRY-box transcription factor 12)

Score from -0.4 to -0.2 (6):
- CASZ1 (castor zinc finger 1)
- MTX3 (metaxin 3)
- FBXO28 (F-box protein 28)
- PSEN1 (presenilin 1)
- IL1RAPL1 (interleukin 1 receptor accessory protein like 1)
- N4BP1 (NEDD4 binding protein 1)

Score weaker than -0.2, or not scored (1):
- SLC24A2 (solute carrier family 24 member 2)
